Organism: Fragaria vesca
Source: MapMan bin assignment (PLAZA 5.0)

Genes assigned to this bin (1):
- FvH4_2g16770

MapMan bin: Protein modification > glycosylation > N-linked glycosylation > complex N-glycan maturation > N-acetylglucosamine transferase (GnT-I)
Identifier: 18.1.1.6.5
Parent bin: Protein modification > glycosylation > N-linked glycosylation > complex N-glycan maturation
